Tricarboxylic acid cycle in Megasphaera paucivorans

Class: Carbohydrate metabolism. Proteins placed by automatic annotation (unreviewed entries).

Sub-pathway: (S)-malate from fumarate
Step 1 of 1: fumarate hydratase (EC 4.2.1.2). Genes: fumC (SAMN05660299_01169, A0A1G9UFC4)
  (S)-malate = fumarate + H2O [RHEA:12460]

Sub-pathway: isocitrate from oxaloacetate
Step 1 of 2: citrate synthase (unknown stereospecificity) (EC 2.3.3.16); citrate (Si)-synthase (EC 2.3.3.1). Genes: SAMN05660299_02164 (A0A1G9YUK4)
  oxaloacetate + acetyl-CoA + H2O = citrate + CoA + H(+) [RHEA:16845]

Not placed at a step:
Other members. Genes: SAMN05660299_02165 (A0A1G9YUR8)
